A KEGG organism pathway
Organism: Nonomuraea phyllanthi (Prokaryotes > Bacteria > Actinomycetota > Nonomuraea)
Genes are placed on KEGG's reference pathway by orthology. The organism may not use every step.

[Genes]
  GBF35_30420: AMP-binding protein [K15868; EC 6.2.1.7]

The pathway described above: Secondary bile acid biosynthesis - Nonomuraea phyllanthi
KEGG pathway now00121
Class: Metabolism > Lipid metabolism
